Carbohydrate-active enzymes of one genome, by CAZy family (locus or protein name [GenBank protein]).
Glycoside Hydrolases (GH) in 7 proteins; GlycosylTransferases (GT) in 26 proteins; Carbohydrate Esterases (CE) in 1 proteins; Carbohydrate-Binding Modules (CBM) in 1 proteins

GH3
  RJG56_00025 [WNL21304.1]
GH17
  RJG56_01615 [WNL21615.1]
GH17+GT2
  RJG56_01240 [WNL21541.1]
GH23
  RJG56_00255 [WNL21349.1]
GH23+CBM50
  RJG56_10640 [WNL21192.1]
GH24
  RJG56_09990 [WNL21063.1]
GH102
  RJG56_05095 [WNL22280.1]
GT2
  RJG56_05375 [WNL22336.1]
  RJG56_10410 [WNL21147.1]
  RJG56_05335 [WNL22328.1]
  RJG56_03425 [WNL21964.1]
  RJG56_03485 [WNL21976.1]
  RJG56_03470 [WNL21973.1]
  RJG56_05355 [WNL22332.1]
  RJG56_03475 [WNL21974.1]
GT4
  RJG56_03440 [WNL21967.1]
  RJG56_10985 [WNL21259.1]
  RJG56_03380 (fragment) [WNL21955.1]
  RJG56_10980 (fragment) [WNL21258.1]
GT9
  RJG56_03420 [WNL21963.1]
  RJG56_03525 (WaaC) [WNL22368.1]
  RJG56_03410 [WNL21961.1]
GT19
  RJG56_05645 (LpxB) [WNL20257.1]
GT28
  RJG56_02925 [WNL21874.1]
GT30
  RJG56_04440 (WaaA) [WNL22155.1]
GT51
  RJG56_03885 [WNL22045.1]
GT119
  RJG56_02360 [WNL21762.1]
  RJG56_02920 [WNL21873.1]
GTnc
  RJG56_05400 (PseG) [WNL22341.1]
  RJG56_10975 (fragment) [WNL21257.1]
  RJG56_10965 (fragment) [WNL21255.1]
  RJG56_10940 [WNL21250.1]
CE11
  RJG56_04940 (LpxC) (fragment) [WNL22250.1]

This is Arcobacter sp. AZ-2023 LEO 79.